# Biosynthesis of unsaturated fatty acids - Cellulomonas shaoxiangyii
KEGG pathway celz01040
Organism: Cellulomonas shaoxiangyii (Prokaryotes > Bacteria > Actinomycetota > Cellulomonas)
The steps and any description are KEGG's general ones. This genome's genes are matched to them by orthology.
Class: Metabolism > Lipid metabolism

## Reactions
* (6Z,9Z,12Z,15Z,18Z,21Z)-Tetracosahexaenoyl-CoA => (2E,6Z,9Z,12Z,15Z,18Z,21Z)-Tetracosaheptaenoyl-CoA. (6Z,9Z,12Z,15Z,18Z,21Z)-Tetracosahexaenoyl-CoA + Oxygen <=> (2E,6Z,9Z,12Z,15Z,18Z,21Z)-Tetracosaheptaenoyl-CoA + Hydrogen peroxide (R07934, EC 1.3.3.6). Catalysed by acyl-CoA oxidase: E5225_02800.
* (6Z,9Z,12Z,15Z,18Z)-Tetracosapentaenoyl-CoA => (2E,6Z,9Z,12Z,15Z,18Z)-Tetracosahexaenoyl-CoA. (6Z,9Z,12Z,15Z,18Z)-Tetracosapentaenoyl-CoA + Oxygen <=> (2E,6Z,9Z,12Z,15Z,18Z)-Tetracosahexaenoyl-CoA + Hydrogen peroxide (R07950, EC 1.3.3.6). Catalysed by acyl-CoA oxidase: E5225_02800.
* Palmitoyl-CoA => Hexadecanoic acid. Palmitoyl-CoA + H2O <=> CoA + Hexadecanoic acid (R01274, EC 3.1.2.2, 3.1.2.20, 3.1.2.-). Catalysed by acyl-CoA thioesterase I: E5225_11190, E5225_12015; acyl-CoA thioesterase II: E5225_11330.
